One subsystem of Aeromonas_bestiarum_S19_bc19_testmultiplegenomes (TheMEMOLab/SalmonMicrobialGenomeAtlas_SMGA), a genome-scale metabolic model of Aeromonas bestiarum: 9 reactions and 11 genes.

1. Ferrochelatase, Cytosol
   Fe2+ + Protoporphyrin -> 2 proton + Protoheme  (cytosol)
   Genes: Aeromonas_bestiarum_S19_bc19__testmultiplegenomes.RAST.CDS.3931

2. Heme O synthase, EC 2.5.1.-
   Farnesyl diphosphate + Water + Protoheme -> Heme O + Diphosphate  (cytosol)
   Genes: Aeromonas_bestiarum_S19_bc19__testmultiplegenomes.RAST.CDS.3297 or Aeromonas_bestiarum_S19_bc19__testmultiplegenomes.RAST.CDS.2249 or Aeromonas_bestiarum_S19_bc19__testmultiplegenomes.RAST.CDS.3298

3. glutamate-1-semialdehyde aminotransferase, EC 5.4.3.8
   L-Glutamate 1-semialdehyde <-> 5-Amino-4-oxopentanoate  (cytosol)
   Genes: (Aeromonas_bestiarum_S19_bc19__testmultiplegenomes.RAST.CDS.15 or Aeromonas_bestiarum_S19_bc19__testmultiplegenomes.RAST.CDS.2548) or Aeromonas_bestiarum_S19_bc19__testmultiplegenomes.RAST.CDS.15

4. Porphobilinogen Synthase, EC 4.2.1.24
   2 5-Amino-4-oxopentanoate -> 2 Water + proton + Porphobilinogen  (cytosol)
   Genes: Aeromonas_bestiarum_S19_bc19__testmultiplegenomes.RAST.CDS.1687

5. Hydroxymethylbilane Synthase, EC 2.5.1.61, 4.3.1.8
   Water + 4 Porphobilinogen -> Hydroxymethylbilane + 4 Ammonium  (cytosol)
   Genes: Aeromonas_bestiarum_S19_bc19__testmultiplegenomes.RAST.CDS.2131

6. Uroporphyrinogen-Iii Synthase, EC 4.2.1.75
   Hydroxymethylbilane -> Water + Uroporphyrinogen III  (cytosol)
   Genes: Aeromonas_bestiarum_S19_bc19__testmultiplegenomes.RAST.CDS.2130

7. Uroporphyrinogen Decarboxylase (Uroporphyrinogen Iii), EC 4.1.1.37
   4 proton + Uroporphyrinogen III -> 4 Carbon dioxide + Coproporphyrinogen III  (cytosol)
   Genes: Aeromonas_bestiarum_S19_bc19__testmultiplegenomes.RAST.CDS.935

8. Coproporphyrinogen Oxidase (O2 Required), EC 1.3.3.3
   Coproporphyrinogen III + 2 proton + O2 -> 2 Carbon dioxide + 2 Water + Protoporphyrinogen IX  (cytosol)
   Genes: Aeromonas_bestiarum_S19_bc19__testmultiplegenomes.RAST.CDS.1918

9. uroporphyrinogen decarboxylase (uroporphyrinogen I)
   UroporphyrinogenI + 4 proton -> 4 Carbon dioxide + Coproporphyrinogen I  (cytosol)
   Genes: Aeromonas_bestiarum_S19_bc19__testmultiplegenomes.RAST.CDS.935

Subsystem: Heme synthesis